Citric Acid Cycle in Psychrobacter arcticus 273 4
Subsystem of EMBL GEMs Psychrobacter arcticus 273 4, a genome-scale metabolic model of Psychrobacter arcticus 273 4. It holds 10 reactions and 11 genes.
The model file names no subsystems; reactions are grouped by the subsystem or pathway that their identifiers have in BiGG, VMH, KEGG or MetaCyc, so a group may be only a fragment of its pathway.

1. Oxoglutarate dehydrogenase (dihydrolipoamide S-succinyltransferase), EC 2.3.1.61
   CoA + S Succinyldihydrolipoamide => Succinyl-CoA + Dihydrolipoamide  (cytosol)
   Genes: WP_011279416.1

2. Succinyl-CoA synthetase (ADP-forming), EC 6.2.1.5
   ATP + CoA + Succinate <=> ADP + Phosphate + Succinyl-CoA  (cytosol)
   Genes: WP_011279418.1 and WP_011279419.1

3. Fumarase, EC 4.2.1.2
   Fumarate + H2O <=> L-Malate  (cytosol)
   Genes: WP_011280921.1

4. Malate dehydrogenase, EC 1.1.1.37
   L-Malate + NAD+ <=> H+ + NADH + Oxaloacetate  (cytosol)
   Genes: WP_041758052.1

5. Citrate synthase, EC 2.3.3.3
   Acetyl-CoA + H2O + Oxaloacetate => Citrate + CoA + H+  (cytosol)
   Genes: WP_011279410.1

6. Aconitase, EC 4.2.1.3
   Citrate <=> Isocitrate  (cytosol)
   Genes: WP_011280032.1 or WP_011281315.1

7. Aconitase (half-reaction B, Isocitrate hydro-lyase), EC 4.2.1.3
   Cis-Aconitate + H2O <=> Isocitrate  (cytosol)
   Genes: WP_011280032.1 or WP_011281315.1

8. Isocitrate dehydrogenase (NADP), EC 1.1.1.42
   Isocitrate + NADP+ <=> 2-Oxoglutarate + CO2 + NADPH  (cytosol)
   Genes: WP_011279595.1

9. 2-Oxogluterate dehydrogenase, EC 2.3.1.61
   2-Oxoglutarate + CoA + NAD+ => CO2 + NADH + Succinyl-CoA  (cytosol)
   Genes: WP_011279415.1 and WP_011279416.1 and WP_011279417.1

10. Aconitase (half-reaction A, Citrate hydro-lyase), EC 4.2.1.3
   Citrate <=> Cis-Aconitate + H2O  (cytosol)
   Genes: WP_011280032.1 or WP_011281315.1

Genes: WP_011280032.1, WP_011281315.1, WP_011279416.1, WP_011279415.1, WP_011279417.1, WP_011279410.1, WP_011280921.1, WP_011279595.1, WP_041758052.1, WP_011279418.1, WP_011279419.1